L-arginine biosynthesis in Thraustotheca clavata

Class: Amino-acid biosynthesis. Proteins placed by automatic annotation (unreviewed entries).

Sub-pathway: N(2)-acetyl-L-ornithine from L-glutamate
Step 1 of 4: amino-acid N-acetyltransferase (EC 2.3.1.1). Genes: THRCLA_06784 (A0A1V9ZJG4)
  L-glutamate + acetyl-CoA = N-acetyl-L-glutamate + CoA + H(+) [RHEA:24292]
Step 1 of 4: amino-acid N-acetyltransferase (EC 2.3.1.1); glutamate N-acetyltransferase (EC 2.3.1.35). Genes: THRCLA_07824 (A0A1V9ZBW0)
  L-glutamate + acetyl-CoA = N-acetyl-L-glutamate + CoA + H(+) [RHEA:24292]
  N(2)-acetyl-L-ornithine + L-glutamate = N-acetyl-L-glutamate + L-ornithine [RHEA:15349]
Step 2 of 4: acetylglutamate kinase (EC 2.7.2.8). Genes: THRCLA_06690 (A0A1V9ZL81)
  N-acetyl-L-glutamate + ATP = N-acetyl-L-glutamyl 5-phosphate + ADP [RHEA:14629]

Not placed at a step:
Other members. Genes: THRCLA_11704 (A0A1V9Y722)
